One subsystem of Lactobacillus sunkii strain CG_D (Tjmoutinho/Lactobacillus), a genome-scale metabolic model of Lentilactobacillus sunkii: 4 reactions and 5 genes.
The model file names no subsystems; reactions are grouped by the subsystem or pathway that their identifiers have in BiGG, VMH, KEGG or MetaCyc, so a group may be only a fragment of its pathway.

1. rxn07875, EC 1.2.1.-, 1.2.1.86
   H2O + NAD + Geranial <-> NADH + 2 H+ + Geranic acid  (cytosol)
   Genes: 481719_._3_._peg_._1781

2. rxn07876, EC 1.2.1.-
   H2O + NAD + (R)-(+)-Citronellal <-> NADH + 2 H+ + Citronellate  (cytosol)
   Genes: 481719_._3_._peg_._1781

3. rxn07885, EC 1.2.1.-
   H2O + NAD + (S)-(-)-Citronellal <-> NADH + 2 H+ + Citronellate  (cytosol)
   Genes: 481719_._3_._peg_._1781

4. 3-hydroxy-5-methylhex-4-enoyl-CoA:NAD+ oxidoreductase, EC 1.1.1.35
   NAD + 3-Hydroxy-5-methylhex-4-enoyl-CoA <-> NADH + H+ + 5-Methyl-3-oxo-4-hexenoyl-CoA  (cytosol)
   Genes: 481719_._3_._peg_._116 or 481719_._3_._peg_._161 or 481719_._3_._peg_._58 or 481719_._3_._peg_._703

Subsystem: Geraniol degradation